Aeromonas_bestiarum_S24_bc24_testmultiplegenomes (TheMEMOLab/SalmonMicrobialGenomeAtlas_SMGA): Butanoate metabolism
Organism: Aeromonas bestiarum
8 reactions and 9 genes.

reaction | equation | compartment | EC | gene rule | PMID
3HBCOAE: (S)-3-Hydroxybutanoyl-coa[c] 3-epimerase | (S)-3-hydroxybutanoyl-CoA(4-) <-> (R)-3-hydroxybutanoyl-CoA(4-) | cytosol | - | Aeromonas_bestiarum_S24_bc24__testmultiplegenomes.RAST.CDS.730 or Aeromonas_bestiarum_S24_bc24__testmultiplegenomes.RAST.CDS.2980 | -
ACLDC: acetolactate decarboxylase | (S)-2-Acetolactate + H+ -> (R)-Acetoin + CO2 | cytosol | 4.1.1.5 | Aeromonas_bestiarum_S24_bc24__testmultiplegenomes.RAST.CDS.4019 | -
BDH: (R)-3-Hydroxybutanoate:NAD+ oxidoreductase | (R)-3-hydroxybutyrate + NAD+ <-> Acetoacetate + H+ + NADH | cytosol | 1.1.1.30 | Aeromonas_bestiarum_S24_bc24__testmultiplegenomes.RAST.CDS.3241 | -
GLUTCOADH2: glutaryl-CoA dehydrogenase | FAD + glutaryl-CoA(5-) + H+ -> crotonoyl-CoA(4-) + CO2 + FADH2 | cytosol | - | Aeromonas_bestiarum_S24_bc24__testmultiplegenomes.RAST.CDS.3764 | -
ACOAD1: acyl-CoA dehydrogenase (butanoyl-CoA) | crotonoyl-CoA(4-) + H+ + NADH <-> Butanoyl-CoA + NAD+ | cytosol | 1.3.1.44, 1.3.1.9, 1.3.99.2 | Aeromonas_bestiarum_S24_bc24__testmultiplegenomes.RAST.CDS.2437 or Aeromonas_bestiarum_S24_bc24__testmultiplegenomes.RAST.CDS.570 | -
ACOAD1fi: acyl-CoA dehydrogenase (butanoyl-CoA) | Butanoyl-CoA + FAD -> crotonoyl-CoA(4-) + FADH2 | cytosol | - | Aeromonas_bestiarum_S24_bc24__testmultiplegenomes.RAST.CDS.3764 | -
HMGL: Hydroxymethylglutaryl-CoA lyase | Hydroxymethylglutaryl-CoA -> Acetoacetate + Acetyl-CoA | cytosol | 4.1.3.4 | Aeromonas_bestiarum_S24_bc24__testmultiplegenomes.RAST.CDS.3071 | -
SSALyr: succinate-semialdehyde dehydrogenase (NADP), reversible | H2O + NADP+ + Succinic semialdehyde <-> 2 H+ + NADPH + Succinate | cytosol | - | Aeromonas_bestiarum_S24_bc24__testmultiplegenomes.RAST.CDS.1996 | -